Oxidative phosphorylation in Cohnella luojiensis

Class: Energy metabolism. Proteins placed by automatic annotation (unreviewed entries).

Member: cytochrome-c oxidase (EC 7.1.1.9). Genes: ctaD (E2980_18425, A0A4Y8LQN6)
  4 Fe(II)-[cytochrome c] + O2 + 8 H(+)(in) = 4 Fe(III)-[cytochrome c] + 2 H2O + 4 H(+)(out) [RHEA:11436]
